Coenzyme A biosynthesis in Acinetobacter genomosp. 33YU

Class: Cofactor biosynthesis. Proteins placed by automatic annotation (unreviewed entries).

Sub-pathway: CoA from (R)-pantothenate
Step 1 of 5: pantothenate kinase (EC 2.7.1.33). Genes: coaX (AC058_16635, A0A1V2URM5)
  (R)-pantothenate + ATP = (R)-4'-phosphopantothenate + ADP + H(+) [RHEA:16373]
Step 3 of 5: phosphopantothenoylcysteine decarboxylase (EC 4.1.1.36); phosphopantothenate--cysteine ligase (CTP) (EC 6.3.2.5). Genes: coaBC (AC058_20010, A0A1V2UNR5)
  N-[(R)-4-phosphopantothenoyl]-L-cysteine + H(+) = (R)-4'-phosphopantetheine + CO2 [RHEA:16793]
  (R)-4'-phosphopantothenate + L-cysteine + CTP = N-[(R)-4-phosphopantothenoyl]-L-cysteine + CMP + diphosphate + H(+) [RHEA:19397]
Step 4 of 5: pantetheine-phosphate adenylyltransferase (EC 2.7.7.3). Genes: coaD (AC058_16885, A0A1V2US08)
  (R)-4'-phosphopantetheine + ATP + H(+) = 3'-dephospho-CoA + diphosphate [RHEA:19801]
Step 5 of 5: dephospho-CoA kinase (EC 2.7.1.24). Genes: coaE (AC058_08735, A0A1V2UYP0)
  3'-dephospho-CoA + ATP = ADP + CoA + H(+) [RHEA:18245]
